A KEGG organism pathway
Organism: Actinobacillus porcitonsillarum (Prokaryotes > Bacteria > other Gammaproteobacteria > Actinobacillus)
The steps and any description are KEGG's general ones. This genome's genes are matched to them by orthology.

[Reaction sequence 1]
(1) Pyruvate + Thiamin diphosphate => 2-(alpha-Hydroxyethyl)thiamine diphosphate. Pyruvate + Thiamin diphosphate <=> 2-(alpha-Hydroxyethyl)thiamine diphosphate + CO2 (R00014, EC 1.2.4.1). Catalysed by pyruvate dehydrogenase E1 component: aceE (DDU33_08830).
(2) 2-(alpha-Hydroxyethyl)thiamine diphosphate + Enzyme N6-(lipoyl)lysine <=> [Dihydrolipoyllysine-residue acetyltransferase] S-acetyldihydrolipoyllysine + Thiamin diphosphate (R03270, EC 1.2.4.1). Catalysed by pyruvate dehydrogenase E1 component: aceE.
(3) [Dihydrolipoyllysine-residue acetyltransferase] S-acetyldihydrolipoyllysine <=> Acetyl-CoA + Enzyme N6-(dihydrolipoyl)lysine. Acetyl-CoA + Enzyme N6-(dihydrolipoyl)lysine <=> CoA + [Dihydrolipoyllysine-residue acetyltransferase] S-acetyldihydrolipoyllysine (R02569, EC 2.3.1.12). Catalysed by pyruvate dehydrogenase E2 component (dihydrolipoyllysine-residue acetyltransferase): aceF (DDU33_08825).
- Alternative to steps 1-3: Pyruvate => Acetyl-CoA. Pyruvate + CoA + NAD+ <=> Acetyl-CoA + CO2 + NADH + H+ (R00209, EC 1.2.1.104). Catalysed by pyruvate dehydrogenase E1 component: aceE; dihydrolipoyl dehydrogenase: lpdA (DDU33_08820); pyruvate dehydrogenase E2 component (dihydrolipoyllysine-residue acetyltransferase): aceF.
(4) Enzyme N6-(dihydrolipoyl)lysine <=> Enzyme N6-(lipoyl)lysine. Enzyme N6-(dihydrolipoyl)lysine + NAD+ <=> Enzyme N6-(lipoyl)lysine + NADH + H+ (R07618, EC 1.8.1.4). Catalysed by dihydrolipoyl dehydrogenase: lpdA.

[Reaction sequence 2]
(1) Acetyl-CoA <=> Acetyl phosphate. Acetyl-CoA + Orthophosphate <=> CoA + Acetyl phosphate (R00230, EC 2.3.1.8). Catalysed by phosphate acetyltransferase: DDU33_08345.
(2) Acetyl phosphate <=> Acetate. ATP + Acetate <=> ADP + Acetyl phosphate (R00315, EC 2.7.2.1). Catalysed by acetate kinase: DDU33_08350.

[Reaction sequence 3]
(1) Phosphoenolpyruvate + CO2 => Oxaloacetate. Orthophosphate + Oxaloacetate <=> H2O + Phosphoenolpyruvate + CO2 (R00345, EC 4.1.1.31). Catalysed by phosphoenolpyruvate carboxylase: DDU33_06700.
(2) Oxaloacetate <=> (S)-Malate. (S)-Malate + NAD+ <=> Oxaloacetate + NADH + H+ (R00342, EC 1.1.1.37). Catalysed by malate dehydrogenase: DDU33_05030.

[Further reactions]
- Phosphoenolpyruvate => Pyruvate. ATP + Pyruvate <=> ADP + Phosphoenolpyruvate (R00200, EC 2.7.1.40). Catalysed by pyruvate kinase: pyk (DDU33_05370).
- Acetyl phosphate => Acetate. Acetyl phosphate + H2O <=> Acetate + Orthophosphate (R00317, EC 3.6.1.7). Catalysed by acylphosphatase: DDU33_04860.
- Acetyl-CoA + Formate <=> Pyruvate. Acetyl-CoA + Formate <=> CoA + Pyruvate (R00212, EC 2.3.1.54). Catalysed by formate C-acetyltransferase: pflB (DDU33_05790).
- Acetyl-CoA => Malonyl-CoA. ATP + Acetyl-CoA + HCO3- <=> ADP + Orthophosphate + Malonyl-CoA (R00742, EC 6.4.1.2). Catalysed by acetyl-CoA carboxylase, biotin carboxylase subunit: accC (DDU33_01850); acetyl-CoA carboxylase carboxyl transferase subunit alpha: DDU33_03635; acetyl-CoA carboxylase carboxyl transferase subunit beta: DDU33_08415; acetyl-CoA carboxylase biotin carboxyl carrier protein: DDU33_01855.
- Acetyl-CoA => alpha-Isopropylmalate. alpha-Isopropylmalate + CoA <=> Acetyl-CoA + 3-Methyl-2-oxobutanoic acid + H2O (R01213, EC 2.3.3.13). Catalysed by 2-isopropylmalate synthase: DDU33_07255.
- Pyruvate <=> (R)-Lactate. (R)-Lactate + Quinone <=> Pyruvate + Hydroquinone (R11591, EC 1.1.5.12). Catalysed by D-lactate dehydrogenase (quinone): DDU33_08340.
- (R)-Lactate <=> Pyruvate. (R)-Lactate + NAD+ <=> Pyruvate + NADH + H+ (R00704, EC 1.1.1.28). Catalysed by D-lactate dehydrogenase (quinone): DDU33_08340; D-lactate dehydrogenase: DDU33_03740.
- Oxaloacetate <=> Phosphoenolpyruvate. ATP + Oxaloacetate <=> ADP + Phosphoenolpyruvate + CO2 (R00341, EC 4.1.1.49). Catalysed by phosphoenolpyruvate carboxykinase (ATP): pckA (DDU33_08920).
- Phosphoenolpyruvate => Pyruvate. Nucleoside triphosphate + Pyruvate <=> NDP + Phosphoenolpyruvate (R02320, EC 2.7.1.40). Catalysed by pyruvate kinase: pyk.
- Oxaloacetate => Pyruvate. Oxaloacetate + 2 Sodium cation <=> Pyruvate + CO2 + 2 Sodium cation (R12212, EC 7.2.4.2). Catalysed by oxaloacetate decarboxylase (Na+ extruding) subunit alpha: oadA (DDU33_04610); oxaloacetate decarboxylase (Na+ extruding) subunit gamma: DDU33_04615; carboxybiotin decarboxylase: DDU33_04605.
- (S)-Malate <=> Fumarate. (S)-Malate <=> Fumarate + H2O (R01082, EC 4.2.1.2). Catalysed by fumarate hydratase, class II: fumC (DDU33_02220).
- Fumarate => Succinate. Quinone + Succinate <=> Hydroquinone + Fumarate (R02164, EC 1.3.5.1). Catalysed by succinate dehydrogenase flavoprotein subunit: DDU33_02595; succinate dehydrogenase iron-sulfur subunit: DDU33_02600; succinate dehydrogenase subunit C: DDU33_02605; succinate dehydrogenase subunit D: DDU33_02610.
- (S)-Malate <=> Oxaloacetate. (S)-Malate + FAD <=> Oxaloacetate + FADH2 (R01257, EC 1.1.5.4). Catalysed by malate dehydrogenase (quinone): mqo (DDU33_00650).
- Acetaldehyde <=> Acetyl-CoA. Acetaldehyde + CoA + NAD+ <=> Acetyl-CoA + NADH + H+ (R00228, EC 1.2.1.10). Catalysed by acetaldehyde dehydrogenase / alcohol dehydrogenase: DDU33_06765.
- Ethanol <=> Acetaldehyde. Ethanol + NAD+ <=> Acetaldehyde + NADH + H+ (R00754, EC 1.1.1.1). Catalysed by acetaldehyde dehydrogenase / alcohol dehydrogenase: DDU33_06765.
- (R)-S-Lactoylglutathione => (R)-Lactate. (R)-S-Lactoylglutathione + H2O <=> Glutathione + (R)-Lactate (R01736, EC 3.1.2.6). Catalysed by hydroxyacylglutathione hydrolase: gloB (DDU33_06810), DDU33_05090.
- Methylglyoxal => Pyruvate. Methylglyoxal + NAD+ + H2O <=> Pyruvate + NADH + H+ (R00203, EC 1.2.1.22). Catalysed by lactaldehyde dehydrogenase / glycolaldehyde dehydrogenase: DDU33_03350.
- (S)-Lactaldehyde => (S)-Lactate. (S)-Lactaldehyde + NAD+ + H2O <=> (S)-Lactate + NADH + H+ (R01446, EC 1.2.1.22). Catalysed by lactaldehyde dehydrogenase / glycolaldehyde dehydrogenase: DDU33_03350.
- (R)-S-Lactoylglutathione <=> Methylglyoxal. (R)-S-Lactoylglutathione <=> Glutathione + Methylglyoxal (R02530, EC 4.4.1.5). Catalysed by lactoylglutathione lyase: gloA (DDU33_05650).

[Compounds on the reference map, across all species]
Pyruvate; Acetyl-CoA; Acetate; Oxaloacetate; Succinate; Formate; Thiamin diphosphate; Phosphoenolpyruvate; Malonyl-CoA; Acetaldehyde; Fumarate; (S)-Malate; (S)-Lactate; Acetyl phosphate; (R)-Lactate; Acetoacetyl-CoA; (S)-Lactaldehyde; Ethanol; Methylglyoxal; (R)-Lactaldehyde; (R)-2-Hydroxybutane-1,2,4-tricarboxylate; (R)-2-Ethylmalate; alpha-Isopropylmalate; Acetylenedicarboxylate; (R)-S-Lactoylglutathione; 2-Hydroxyethylenedicarboxylate; 2-(alpha-Hydroxyethyl)thiamine diphosphate; Acetyl adenylate; 2-Propylmalate; Enzyme N6-(lipoyl)lysine; Enzyme N6-(dihydrolipoyl)lysine; [Dihydrolipoyllysine-residue acetyltransferase] S-acetyldihydrolipoyllysine

The pathway described above: Pyruvate metabolism - Actinobacillus porcitonsillarum
KEGG pathway apor00620
Class: Metabolism > Carbohydrate metabolism

[Modules complete in this genome]
- Phosphate acetyltransferase-acetate kinase pathway, acetyl-CoA => acetate (M00579)
- CAM (Crassulacean acid metabolism), dark (M00168)
- Pyruvate oxidation, pyruvate => acetyl-CoA (M00307)

[Related pathways]
- Glycolysis / Gluconeogenesis; Citrate cycle (TCA cycle); Fatty acid biosynthesis; Alanine, aspartate and glutamate metabolism; Glycine, serine and threonine metabolism; Valine, leucine and isoleucine biosynthesis; Lysine biosynthesis; Glyoxylate and dicarboxylate metabolism; Propanoate metabolism; Butanoate metabolism; Nicotinate and nicotinamide metabolism
